Nitrotoluene degradation - Legionella pneumophila Corby
KEGG pathway lpc00633
Organism: Legionella pneumophila Corby (Prokaryotes > Bacteria > other Gammaproteobacteria > Legionella)
Derived from the reference map by orthology, which does not show that the pathway is active here.
Class: Metabolism > Xenobiotics biodegradation and metabolism

[Reactions]
Trinitrotoluene => 4-Hydroxylamino-2,6-dinitrotoluene. Trinitrotoluene + 2 NADPH + 2 H+ <=> 4-Hydroxylamino-2,6-dinitrotoluene + 2 NADP+ + H2O (R08014, EC 1.-.-.-). Catalysed by N-ethylmaleimide reductase: LPC_0411.
Trinitrotoluene => 4-Hydroxylamino-2,6-dinitrotoluene. Trinitrotoluene + 2 NADH + 2 H+ <=> 4-Hydroxylamino-2,6-dinitrotoluene + 2 NAD+ + H2O (R08017, EC 1.-.-.-). Catalysed by N-ethylmaleimide reductase: LPC_0411.
Trinitrotoluene => 2-Hydroxylamino-4,6-dinitrotoluene. Trinitrotoluene + 2 NADH + 2 H+ <=> 2-Hydroxylamino-4,6-dinitrotoluene + 2 NAD+ + H2O (R08042, EC 1.-.-.-). Catalysed by N-ethylmaleimide reductase: LPC_0411.
